Galactose metabolism in Bifidobacterium breve DSM 20213 = JCM 1192

Class: Carbohydrate metabolism. Proteins placed by automatic annotation (unreviewed entries).

Member: UDP-glucose--hexose-1-phosphate uridylyltransferase (EC 2.7.7.12). Genes: galT (BIFBRE_02829, D4BL97)
  alpha-D-galactose 1-phosphate + UDP-alpha-D-glucose = alpha-D-glucose 1-phosphate + UDP-alpha-D-galactose [RHEA:13989]
Member: UDP-glucose 4-epimerase (EC 5.1.3.2). Genes: galE (BIFBRE_04499, D4BQX0)
  UDP-alpha-D-glucose = UDP-alpha-D-galactose [RHEA:22168]
Other members. Genes: galT (BIFBRE_03386, D4BMT9)
